Glutathione metabolism in Afipia carboxidovorans OM5

Class: Sulfur metabolism. Proteins placed by automatic annotation (unreviewed entries).

Member: glutathione gamma-glutamate hydrolase (EC 3.4.19.13); gamma-glutamyltransferase (EC 2.3.2.2). Genes: ggt2 (OCA5_c07600, B6JJ67), ggt1 (OCA5_c01880, F8BS52), ggt5 (OCA5_c33200, F8BTA3)
  glutathione + H2O = L-cysteinylglycine + L-glutamate [RHEA:28807]
  an N-terminal (5-L-glutamyl)-[peptide] + an alpha-amino acid = 5-L-glutamyl amino acid + an N-terminal L-alpha-aminoacyl-[peptide] [RHEA:23904]
  an S-substituted glutathione + H2O = an S-substituted L-cysteinylglycine + L-glutamate [RHEA:59468]
Member: glutathione gamma-glutamate hydrolase (EC 3.4.19.13); gamma-glutamyltransferase (EC 2.3.2.2). Genes: ggt4 (OCA5_c22620, B6JF58)
  glutathione + H2O = L-cysteinylglycine + L-glutamate [RHEA:28807]
  an S-substituted glutathione + H2O = an S-substituted L-cysteinylglycine + L-glutamate [RHEA:59468]
  an N-terminal (5-L-glutamyl)-[peptide] + an alpha-amino acid = 5-L-glutamyl amino acid + an N-terminal L-alpha-aminoacyl-[peptide] [RHEA:23904]
